Carbohydrates and related molecules in Bacillus cohnii NBRC 15565
Subsystem of EMBL GEMs Bacillus cohnii NBRC 15565, a genome-scale metabolic model of Bacillus cohnii NBRC 15565. It holds 15 reactions and 10 genes.
The model file names no subsystems; reactions are grouped by the subsystem or pathway that their identifiers have in BiGG, VMH, KEGG or MetaCyc, so a group may be only a fragment of its pathway.

1. Aldehyde dehydrogenase  propanal  NAD
   H2O + NAD+ + Propanal -> 2 H+ + NADH + Propionate (n-C3:0)  (cytosol)
   Genes: WP_066421609.1

2. Aldehyde dehydrogenase  aminoacetaldehyde  NAD
   H2O + NAD+ + Aminoacetaldehyde -> Glycine + H+ + NADH  (cytosol)
   Genes: WP_066421609.1

3. Aldehyde dehydrogenase  hexanal  NAD, EC 1.2.1.3, 1.2.1.36, 1.2.1.48
   H2O + NAD+ + Hexanal -> 2 H+ + Hexanoate (n-C6:0) + NADH  (cytosol)
   Genes: WP_066421609.1

4. Arabinose reductase, EC 1.1.1.2, 1.1.1.21
   L-Arabinose + H+ + NADPH <-> NADP+ + L Arabinitol  (cytosol)
   Genes: WP_066415039.1

5. Beta glucosidase  cellobiose, EC 3.2.1.21, 3.2.1.74
   H2O + Cellobiose -> 2 D-Glucose  (extracellular space)
   Genes: WP_066421816.1

6. Beta glucosidase  methyl alpha D glucoside, EC 3.2.1.21
   H2O + Alpha Methyl D glucoside -> D-Glucose + Methanol  (extracellular space)
   Genes: WP_066421816.1

7. Beta glucosidase, EC 3.2.1.21
   H2O + Beta Methylglucoside -> D-Glucose + Methanol  (extracellular space)
   Genes: WP_066421816.1

8. FORAMD, EC 3.5.1.49
   H2O + Formamide -> Formate + Ammonium  (cytosol)

9. Glyoxalate carboligase, EC 4.1.1.47
   2 Glyoxylate + H+ -> CO2 + 2 Hydroxy 3 oxopropanoate  (cytosol)

10. 2 hydroxy 3 oxopropionate reductase  NAD, EC 1.1.1, 1.1.1.60
   (R)-Glycerate + NAD+ <-> H+ + NADH + 2 Hydroxy 3 oxopropanoate  (cytosol)
   Genes: WP_066412686.1

11. Gluconokinase, EC 2.7.1.12
   ATP + D Gluconate -> 6-Phospho-D-gluconate + ADP + H+  (cytosol)
   Genes: WP_084380696.1

12. Inositol catabolic reactions  lumped
   ATP + 2-Inosose -> ADP + Dihydroxyacetone phosphate + 2 H+ + Malonate semialdehyde  (cytosol)

13. Maltodextrin glucosidase  dextrin
   2 H2O + Dextrin -> 2 D-Glucose  (cytosol)
   Genes: WP_066415520.1

14. Succinate dehydrogenase
   FADH2 [cytosol] + 2 H+ [extracellular space] + Menaquinone 7 [cytosol] -> FAD [cytosol] + 2 H+ [cytosol] + Menaquinol 7 [cytosol]
   Genes: WP_066420253.1 and WP_066420256.1 and WP_066420258.1

15. Tartrate decarboxylase, EC 4.1.1.73
   H+ + L-tartrate -> CO2 + (R)-Glycerate  (cytosol)
   Genes: WP_066410871.1